Predicted complex CHAD-CNPY4
Organism: Homo sapiens
Complex Portal accession: CPX-23553

Components:
1. CHAD (Chondroadherin, UniProt O15335)
2. CNPY4 (Protein canopy homolog 4, UniProt Q8N129)

hu.MAP: huMAP3_00612.1
Evidence: machine learning method evidence used in automatic assertion (ECO:0008004)